Pathway: Nicotinate and nicotinamide metabolism - Lysobacter gummosus
KEGG pathway lgu00760
Organism: Lysobacter gummosus (Prokaryotes > Bacteria > other Gammaproteobacteria > Lysobacter)
Projected from a reference pathway through KEGG orthologs, so not all of it need apply to this organism.
Class: Metabolism > Metabolism of cofactors and vitamins

[NAD biosynthesis, aspartate => quinolinate => NAD (module M00115, partly present)]
(1) L-Aspartate => Iminoaspartate. Reaction R00481 or R07410 or R07407. No gene is listed for this step.
(2) Iminoaspartate => Quinolinate. Reaction R04292. No gene is listed for this step.
(3) Quinolinate => Nicotinate D-ribonucleotide. Nicotinate D-ribonucleotide + Diphosphate + CO2 <=> Quinolinate + 5-Phospho-alpha-D-ribose 1-diphosphate (R03348, EC 2.4.2.19). Catalysed by nicotinate-nucleotide pyrophosphorylase (carboxylating): nadC (LG3211_3602).
(4) Nicotinate D-ribonucleotide <=> Deamino-NAD+. ATP + Nicotinate D-ribonucleotide <=> Diphosphate + Deamino-NAD+ (R03005, EC 2.7.7.1, 2.7.7.18). Catalysed by nicotinate-nucleotide adenylyltransferase: nadD (LG3211_3377); bifunctional NMN adenylyltransferase/nudix hydrolase: LG3211_1419.
(5) Deamino-NAD+ => NAD+. ATP + Deamino-NAD+ + L-Glutamine + H2O <=> AMP + Diphosphate + NAD+ + L-Glutamate (R00257, EC 6.3.5.1). Catalysed by NAD+ synthase (glutamine-hydrolysing): nadE (LG3211_4038).

[Further reactions]
- Nicotinate D-ribonucleotide => Nicotinate D-ribonucleoside. Nicotinate D-ribonucleotide + H2O <=> Nicotinate D-ribonucleoside + Orthophosphate (R03346, EC 3.1.3.5). Catalysed by 5'-nucleotidase: LG3211_2683; 5'/3'-nucleotidase: surE (LG3211_1515).
- Deamino-NAD+ => Nicotinate D-ribonucleotide. Deamino-NAD+ + H2O <=> AMP + Nicotinate D-ribonucleotide (R03004, EC 3.6.1.22, 3.6.1.9). Catalysed by NAD+ diphosphatase: nudC (LG3211_0767); nucleoside triphosphate diphosphatase: mazG (LG3211_3919).
- NAD+ => Nicotinamide D-ribonucleotide. NAD+ + H2O <=> AMP + Nicotinamide D-ribonucleotide (R00103, EC 3.6.1.22, 3.6.1.9). Catalysed by NAD+ diphosphatase: nudC; nucleoside triphosphate diphosphatase: mazG.
- Nicotinamide D-ribonucleotide <=> NAD+. ATP + Nicotinamide D-ribonucleotide <=> Diphosphate + NAD+ (R00137, EC 2.7.7.1, 2.7.7.18). Catalysed by nicotinate-nucleotide adenylyltransferase: nadD; bifunctional NMN adenylyltransferase/nudix hydrolase: LG3211_1419.
- NAD+ => NADP+. ATP + NAD+ <=> ADP + NADP+ (R00104, EC 2.7.1.23). Catalysed by NAD+ kinase: LG3211_2688.
- NAD+ => Nicotinamide. NAD+ + Histone N6-acetyl-L-lysine + H2O <=> Nicotinamide + Histone-L-lysine + O-Acetyl-ADP-ribose + H+ (R10633, EC 2.3.1.286). Catalysed by NAD-dependent protein deacetylase/lipoamidase: LG3211_4336.
- NAD+ => Nicotinamide. NAD+ + Protein N6-acetyl-L-lysine + H2O <=> Nicotinamide + Protein lysine + O-Acetyl-ADP-ribose + H+ (R10634, EC 2.3.1.286). Catalysed by NAD-dependent protein deacetylase/lipoamidase: LG3211_4336.
- NAD+ <=> NADP+. NADPH + NAD+ + H+ <=> NADP+ + NADH + H+ (R13176, EC 7.1.1.1). Catalysed by proton-translocating NAD(P)+ transhydrogenase subunit alpha: LG3211_3842, LG3211_3848; proton-translocating NAD(P)+ transhydrogenase subunit beta: pntB (LG3211_3841).
- Nicotinamide D-ribonucleotide <=> Nicotinamide. Nicotinamide D-ribonucleotide + Diphosphate <=> Nicotinamide + 5-Phospho-alpha-D-ribose 1-diphosphate (R01271, EC 2.4.2.12). Catalysed by nicotinamide phosphoribosyltransferase: namPT (LG3211_1418).
- Nicotinamide D-ribonucleotide => Nicotinate D-ribonucleotide. Nicotinamide D-ribonucleotide + H2O <=> Nicotinate D-ribonucleotide + Ammonia (R02322, EC 3.5.1.42). Catalysed by nicotinamide-nucleotide amidase: LG3211_3200.
- Nicotinamide D-ribonucleotide => Nicotinamide-beta-riboside. Nicotinamide D-ribonucleotide + H2O <=> Nicotinamide-beta-riboside + Orthophosphate (R02323, EC 3.1.3.5). Catalysed by 5'-nucleotidase: LG3211_2683; 5'/3'-nucleotidase: surE.
